EMBL GEMs Rhodanobacter glycinis MO64: Glyoxylate and dicarboxylate metabolism
Organism: Rhodanobacter glycinis MO64
3 reactions and 2 genes.
The model file names no subsystems; reactions are grouped by the subsystem or pathway that their identifiers have in BiGG, VMH, KEGG or MetaCyc, so a group may be only a fragment of its pathway.

reaction | equation | compartment | EC | gene rule | PMID
GLXO1: Glyoxylate oxidase | Glyoxylate + H2O + NAD+ => 2 H+ + NADH + Oxalate | cytosol | - | WP_092704690.1 | -
GLYO1: Glycine oxidase | Glycine + H2O + O2 => Glyoxylate + Hydrogen peroxide + Ammonium | cytosol | 1.4.3.19, 1.4.3.3 | WP_092704985.1 | -
SPT_syn: Serine-glyoxilate aminotransferase | Glyoxylate + L-Serine <=> Glycine + Hydroxypyruvate | cytosol | 2.6.1.45 | - | -